Adenosylcobalamin biosynthesis in Megasphaera micronuciformis F0359

Class: Cofactor biosynthesis. Proteins placed by automatic annotation (unreviewed entries).

Sub-pathway: cob(II)yrinate a,c-diamide from sirohydrochlorin (anaerobic route)
Step 6 of 10: cobalt-precorrin-5B (C(1))-methyltransferase (EC 2.1.1.195). Genes: cbiD (HMPREF9429_01168, E2ZBZ8)
  Co-precorrin-5B + S-adenosyl-L-methionine = Co-precorrin-6A + S-adenosyl-L-homocysteine [RHEA:26285]
Step 10 of 10: cobyrinate a,c-diamide synthase (glutamine-hydrolyzing) (EC 6.3.5.11). Genes: cbiA (HMPREF9429_01175, E2ZC05)
  cob(II)yrinate + 2 L-glutamine + 2 ATP + 2 H2O = cob(II)yrinate a,c diamide + 2 L-glutamate + 2 ADP + 2 phosphate + 2 H(+) [RHEA:26289]

Sub-pathway: adenosylcobalamin from cob(II)yrinate a,c-diamide
Step 5 of 7: adenosylcobinamide-phosphate guanylyltransferase (EC 2.7.7.62); adenosylcobinamide kinase (EC 2.7.1.156). Genes: cobU (HMPREF9429_01787, E2ZE85)
  adenosylcob(III)inamide phosphate + GTP + H(+) = adenosylcob(III)inamide-GDP + diphosphate [RHEA:22712]
  adenosylcob(III)inamide + ATP = adenosylcob(III)inamide phosphate + ADP + H(+) [RHEA:15769]
  adenosylcob(III)inamide + GTP = adenosylcob(III)inamide phosphate + GDP + H(+) [RHEA:15765]
Step 7 of 7: adenosylcobinamide-GDP ribazoletransferase (EC 2.7.8.26). Genes: cobS (HMPREF9429_01788, E2ZE86)
  alpha-ribazole 5'-phosphate + adenosylcob(III)inamide-GDP = adenosylcob(III)alamin 5'-phosphate + GMP + H(+) [RHEA:23560]
  alpha-ribazole + adenosylcob(III)inamide-GDP = adenosylcob(III)alamin + GMP + H(+) [RHEA:16049]

Not placed at a step:
Other members. Genes: cobI (HMPREF9429_01169, E2ZBZ9), cobM (HMPREF9429_01170, E2ZC00), cobJ (HMPREF9429_01172, E2ZC02), cobK (HMPREF9429_01173, E2ZC03), cbiT (HMPREF9429_01174, E2ZC04), cobH (HMPREF9429_01176, E2ZC06), cobQ (HMPREF9429_01228, E2ZC58), cobD (HMPREF9429_01229, E2ZC59)
